Vesicle trafficking > endocytic trafficking
Micromonas commoda, MapMan bin assignment (PLAZA 5.0)

Identifier: 22.4
Parent bin: Vesicle trafficking
Child terms with annotated genes: Vesicle trafficking > endocytic trafficking > ESCRT-mediated sorting (14); Vesicle trafficking > endocytic trafficking > Retromer-mediated protein recycling (5); Vesicle trafficking > endocytic trafficking > ubiquitylated cargo adaptation (2); Vesicle trafficking > endocytic trafficking > endocytic recycling (2)

Vesicle trafficking > endocytic trafficking > ESCRT-mediated sorting (14):
MCO01G694, MCO01G752, MCO03G124, MCO04G272, MCO05G687, MCO07G102, MCO09G289, MCO12G007, MCO12G091, MCO13G027, MCO14G274, MCO15G178, MCO16G427, MCO16G624

Vesicle trafficking > endocytic trafficking > Retromer-mediated protein recycling (5):
- MCO03G345
- MCO04G004
- MCO11G484
- MCO13G333
- MCO13G641

Vesicle trafficking > endocytic trafficking > ubiquitylated cargo adaptation (2):
MCO09G703, MCO15G191

Vesicle trafficking > endocytic trafficking > endocytic recycling (2):
- MCO15G696
- MCO11G276
